MapMan bin: RNA processing > RNA 3'-end processing > mRNA polyadenylation > Cleavage Factor II (CF-IIm) complex > component Pcf11
Species: Acer truncatum
Database: MapMan bin assignment (PLAZA 5.0)
Identifier: 16.3.1.5.2
Parent bin: RNA processing > RNA 3'-end processing > mRNA polyadenylation > Cleavage Factor II (CF-IIm) complex

Genes assigned to this bin (3):
- Atru.chr8.1632
- Atru.chr8.1633
- Atru.chr10.2164
